Hydrolases: acting on carbon-nitrogen bonds, other than peptide bonds (EC 3.5) in the metabolic network rhea_LISMO of Listeria monocytogenes serovar 1/2a (strain ATCC BAA-679 / EGD-e)

- glutaminase: L-glutamine + H2O <=> NH4(+) + L-glutamate [generic compartment 1]. Genes: pyrAa or hisH or lmo2102 or purL or pyrG. EC 3.5.1.2, 6.3.4.2, 6.3.5.5, 4.3.3.6
- phosphoribosyl-AMP cyclohydrolase: 1-(5-phospho-beta-D-ribosyl)-5-[(5-phospho-beta-D-ribosylamino)methylideneamino]imidazole-4-carboxamide <=> 1-(5-phospho-beta-D-ribosyl)-5'-AMP + H2O [generic compartment 1]. Genes: hisI. EC 3.5.4.19
- adenine deaminase: adenine + H(+) + H2O <=> NH4(+) + hypoxanthine [generic compartment 1]. Genes: adeC. EC 3.5.4.2
- arginine deiminase: NH4(+) + L-citrulline <=> L-arginine + H2O [generic compartment 1]. Genes: lmo0043. EC 3.5.3.6
- peptide deformylase: N-terminal N-formyl-L-methionyl-[peptide] + H2O <=> N-terminal L-methionyl-[peptide] + formate [generic compartment 1]. Genes: def. EC 3.5.1.88
- IMP cyclohydrolase: IMP + H2O <=> 5-formamido-1-(5-phospho-D-ribosyl)imidazole-4-carboxamide [generic compartment 1]. Genes: purH. EC 3.5.4.10, 2.1.2.3
- methenyltetrahydrofolate cyclohydrolase: (6R)-10-formyltetrahydrofolate + H(+) <=> (6R)-5,10-methenyltetrahydrofolate + H2O [generic compartment 1]. Genes: folD. EC 3.5.4.9
- glucosamine-6-phosphate deaminase: beta-D-fructose 6-phosphate + NH4(+) <=> alpha-D-glucosamine 6-phosphate + H2O [generic compartment 1]. Genes: lmo0957. EC 3.5.99.6
- GTP cyclohydrolase I: GTP + H2O <=> 7,8-dihydroneopterin 3'-triphosphate + H(+) + formate [generic compartment 1]. Genes: folE. EC 3.5.4.16
- N-acetyldiaminopimelate deacetylase: N-acetyl-(2S,6S)-2,6-diaminopimelate + H2O <=> acetate + (2S,6S)-2,6-diaminopimelate [generic compartment 1]. Genes: lmo1012. EC 3.5.1.47
- agmatine deiminase: N-carbamoylputrescine + NH4(+) <=> agmatine + H2O [generic compartment 1]. Genes: lmo0038 or lmo0040. EC 3.5.3.12
- dihydroorotase: (S)-dihydroorotate + H2O <=> N-carbamoyl-L-aspartate + H(+) [generic compartment 1]. Genes: pyrC. EC 3.5.2.3
